# Flot1
Organism: Rattus norvegicus (translated from human by orthology)
Identifier: Q9Z1E1
Protein name: Flotillin-1

Regulation collected from pathway and interaction resources:
1. Fyn acts on Flot1 [HPRD, PhosphoPoint, PhosphoSite, REACH, iPTMnet; PMID 11598189, 19258392, 32297092]
2. Prkca acts on Flot1 [PhosphoSite; PMID 21399631, 31753918]
3. Src (Proto-oncogene tyrosine-protein kinase Src) activates Flot1 [PhosphoSite, REACH, SIGNOR, Sparser, iPTMnet; PMID 24983503, 26923594]
4. A6HTL0 acts on Flot1 [connectomeDB2020; PMID 20461023]
5. A0A0G2JSI8 regulates transcription of Flot1 [HTRIdb; PMID 20610535]
6. Foxp3 regulates transcription of Flot1 [HTRIdb; PMID 20554955]
7. Phosphorylation at Tyr56 by Src [PhosphoSite, REACH, SIGNOR, Sparser; PMID 26923594, 24983503]
8. Phosphorylation at Tyr149 by Src [PhosphoSite, REACH, SIGNOR, Sparser; PMID 26923594, 24983503]
9. Phosphorylation at Tyr160 by Fyn [PhosphoSite, REACH; PMID 32297092]
10. Phosphorylation at Ser315 by Prkca [PhosphoSite]
11. Binding partners, no direction known: App [HPRD, Lit-BM-17; PMID 16480949]; Arg1 [HPRD, InnateDB, SPIKE; PMID 17113085]; Cav1 [BioGRID, SPIKE; PMID 25204797, 17145710]; Flot2 [HINT, HPRD, InnateDB, IntAct, Lit-BM-17, NetPath, SPIKE; PMID 17113085, 19404397, 24167781, 24809731, 30021884, 19318123]; Golm1 [HPRD, SPIKE; PMID 16169070]; Ngb [HPRD, SPIKE; PMID 15120622, 16189514]; Sorbs1 [BioGRID, HINT, HPRD, KEGG, Lit-BM-17, Wang; PMID 11481476, 15939299, 11001060, 15128873, 17548467]